Cofactor and Prosthetic Group Biosynthesis in Afifella pfennigii DSM 17143
Subsystem of EMBL GEMs Afifella pfennigii DSM 17143, a genome-scale metabolic model of Afifella pfennigii DSM 17143. It holds 136 reactions and 115 genes.
The model file names no subsystems; reactions are grouped by the subsystem or pathway that their identifiers have in BiGG, VMH, KEGG or MetaCyc, so a group may be only a fragment of its pathway.

- Chorismate + L-Glutamine -> 4-amino-4-deoxychorismate + L-Glutamate in the cytosol. 4-amino-4-deoxychorismate synthase (EC 2.6.1.85), encoded by WP_026381810.1.
- 4-amino-4-deoxychorismate -> 4-Aminobenzoate + H+ + Pyruvate in the cytosol. 4-aminobenzoate synthase (EC 4.1.3.38), encoded by WP_026381810.1 or WP_084174513.1.
- 4-Aminobenzoate + 6-hydroxymethyl-dihydropterin pyrophosphate -> Dihydropteroate + Diphosphate in the cytosol. Dihydropteroate synthase (EC 2.5.1.15), encoded by WP_026379448.1.
- ATP + Dihydropteroate + L-Glutamate -> ADP + 7,8-Dihydrofolate + H+ + Phosphate in the cytosol. Dihydrofolate synthase (EC 6.3.2.17), encoded by WP_026379310.1 or WP_026380440.1.
- 7,8-Dihydrofolate + H+ + NADPH <-> NADP+ + 5,6,7,8-Tetrahydrofolate in the cytosol. Dihydrofolate reductase (EC 1.5.1.3), encoded by WP_026379547.1.
- Glyceraldehyde 3-phosphate + H+ + Pyruvate -> CO2 + 1-deoxy-D-xylulose 5-phosphate in the cytosol. 1-deoxy-D-xylulose 5-phosphate synthase (EC 2.2.1.7), encoded by WP_034492227.1.
- 1-deoxy-D-xylulose 5-phosphate + H+ + NADPH -> 2-C-methyl-D-erythritol 4-phosphate + NADP+ in the cytosol. 1-deoxy-D-xylulose reductoisomerase (EC 1.1.1.267), encoded by WP_026380137.1.
- 2-C-methyl-D-erythritol 4-phosphate + CTP + H+ -> 4-(cytidine 5'-diphospho)-2-C-methyl-D-erythritol + Diphosphate in the cytosol. 2-C-methyl-D-erythritol 4-phosphate cytidylyltransferase (EC 2.7.7.60), no gene assigned.
- 4-(cytidine 5'-diphospho)-2-C-methyl-D-erythritol + ATP -> 2-phospho-4-(cytidine 5'-diphospho)-2-C-methyl-D-erythritol + ADP + H+ in the cytosol. 4-(cytidine 5'-diphospho)-2-C-methyl-D-erythritol kinase (EC 2.7.1.148), encoded by WP_026381131.1.
- 2-phospho-4-(cytidine 5'-diphospho)-2-C-methyl-D-erythritol -> 2-C-methyl-D-erythritol 2,4-cyclodiphosphate + CMP in the cytosol. 2-C-methyl-D-erythritol 2,4-cyclodiphosphate synthase (EC 4.6.1.12), encoded by WP_026380258.1.
- 2-C-methyl-D-erythritol 2,4-cyclodiphosphate + NADH -> 1-hydroxy-2-methyl-2-(E)-butenyl 4-diphosphate + H2O + NAD+ in the cytosol. 2C-methyl-D-erythritol 2,4 cyclodiphosphate dehydratase, encoded by WP_026381560.1.
- H+ + 1-hydroxy-2-methyl-2-(E)-butenyl 4-diphosphate + NADH -> Dimethylallyl diphosphate + H2O + NAD+ in the cytosol. 1-hydroxy-2-methyl-2-(E)-butenyl 4-diphosphate reductase (dmpp) (EC 1.17.1.2), encoded by WP_026380008.1 or WP_034492488.1.
- Dimethylallyl diphosphate + Isopentenyl diphosphate -> Geranyl diphosphate + Diphosphate in the cytosol. Dimethylallyltranstransferase (EC 2.5.1.1), encoded by WP_026380048.1 or WP_026381130.1 or WP_084174826.1.
- Geranyl diphosphate + Isopentenyl diphosphate -> Farnesyl diphosphate + Diphosphate in the cytosol. Geranyltranstransferase (EC 2.5.1.10), encoded by WP_026381130.1 or WP_084174826.1 or WP_084174842.1.
- Farnesyl diphosphate + H2O + Protoheme -> Heme O + Diphosphate in the cytosol. Heme O synthase (EC 2.5.1.-), encoded by WP_084175088.1.
- Farnesyl diphosphate + 5 Isopentenyl diphosphate -> All-trans-Octaprenyl diphosphate + 5 Diphosphate in the cytosol. Octaprenyl pyrophosphate synthase (EC 2.5.1.90), encoded by WP_026381130.1.
- 1,4-Dihydroxy-2-naphthoate + All-trans-Octaprenyl diphosphate -> 2-Demethylmenaquinone 8 + CO2 + H+ + Diphosphate in the cytosol. 1,4-dihydroxy-2-naphthoate octaprenyltransferase, encoded by WP_034490938.1.
- 2-Demethylmenaquinone 8 + S-Adenosyl-L-methionine -> S-Adenosyl-L-homocysteine + H+ + Menaquinone 8 in the cytosol. S-adenosylmethione:2-demethylmenaquinone methyltransferase, encoded by WP_026379417.1 or WP_051630584.1.
- L-Aspartate + Menaquinone 8 -> H+ + Iminoaspartate + Menaquinol 8 in the cytosol. L-aspartate oxidase, encoded by WP_026381141.1.
- Dihydroxyacetone phosphate + Iminoaspartate -> 2 H2O + Phosphate + Quinolinate in the cytosol. Quinolinate synthase (EC 2.5.1.72), encoded by WP_084175059.1.
- 2 H+ + 5-Phospho-alpha-D-ribose 1-diphosphate + Quinolinate -> CO2 + Nicotinate D-ribonucleotide + Diphosphate in the cytosol. Nicotinate-nucleotide diphosphorylase (carboxylating) (EC 2.4.2.19), encoded by WP_026381142.1.
- 1,4-Dihydroxy-2-naphthoate + H+ + All-trans-Octaprenyl diphosphate -> 2-Demethylmenaquinol 8 + CO2 + Diphosphate in the cytosol. 1,4-dihydroxy-2-naphthoate octaprenyltransferase (EC 2.5.1.74), encoded by WP_034490938.1 or WP_051631250.1.
- 2-Demethylmenaquinol 8 + S-Adenosyl-L-methionine -> S-Adenosyl-L-homocysteine + H+ + Menaquinol 8 in the cytosol. S-adenosylmethione:2-demthylmenaquinole methyltransferase (menaquinone 8) (EC 2.1.1.163), encoded by WP_026379417.1.
- 4-Hydroxybenzoate + All-trans-Octaprenyl diphosphate -> 3-Octaprenyl-4-hydroxybenzoate + Diphosphate in the cytosol. Hydroxybenzoate octaprenyltransferase (EC 2.5.1.39), encoded by WP_051631208.1.
- 3-Octaprenyl-4-hydroxybenzoate + H+ -> 2-Octaprenylphenol + CO2 in the cytosol. Octaprenyl-hydroxybenzoate decarboxylase (EC 4.1.1.98), encoded by WP_026381387.1 or WP_026381388.1 or (WP_026381387.1 and WP_026381388.1).
- 2-Octaprenylphenol + 0.5 O2 -> 2-Octaprenyl-6-hydroxyphenol in the cytosol. 2-Octaprenylphenol hydroxylase, encoded by WP_026379418.1.
- Farnesyl diphosphate + 8 Isopentenyl diphosphate -> 8 Diphosphate + Undecaprenyl diphosphate in the cytosol. Undecaprenyl diphosphate synthase (EC 2.5.1, 2.5.1.31, 2.5.1.), encoded by WP_051630771.1.
- H+ + 1-hydroxy-2-methyl-2-(E)-butenyl 4-diphosphate + NADH -> H2O + Isopentenyl diphosphate + NAD+ in the cytosol. 1-hydroxy-2-methyl-2-(E)-butenyl 4-diphosphate reductase (ipdp) (EC 1.17.1.2), encoded by WP_026380008.1 or WP_034492488.1.
- 1-deoxy-D-xylulose 5-phosphate + NAD+ + O-Phospho-4-hydroxy-L-threonine -> CO2 + H+ + 2 H2O + NADH + Pyridoxine 5'-phosphate + Phosphate in the cytosol. Pyridoxine 5'-phosphate synthase, encoded by WP_034491707.1.
- O2 + Pyridoxine 5'-phosphate -> Hydrogen peroxide + Pyridoxal 5'-phosphate in the cytosol. Pyridoxine 5'-phosphate oxidase (EC 1.4.3.5), encoded by WP_026381171.1.
- D-Alanine + Pyridoxal 5'-phosphate -> Pyridoxamine 5'-phosphate + Pyruvate in the cytosol. D-alanine transaminase, encoded by WP_034491497.1.
- H2O + Pyridoxamine 5'-phosphate -> Phosphate + Pyridoxamine in the cytosol. Hypothetical enyme (EC 3.1.3.74), no gene assigned.
- H2O + O2 + Pyridoxamine 5'-phosphate -> Hydrogen peroxide + Ammonium + Pyridoxal 5'-phosphate in the cytosol. Pyridoxamine 5'-phosphate oxidase (EC 1.4.3.5), encoded by WP_026381171.1.
- L-Alanine + Pyridoxal 5'-phosphate -> Pyridoxamine 5'-phosphate + Pyruvate in the cytosol. Alanine transaminase, encoded by WP_034491497.1.
- H2O + Pyridoxal 5'-phosphate -> Phosphate + Pyridoxal in the cytosol. Pyridoxal 5-phosphate phosphatase (EC 3.1.3.74), encoded by WP_026379961.1.
- ATP + Pyridoxal -> ADP + H+ + Pyridoxal 5'-phosphate in the cytosol. Pyridoxal kinase (EC 2.7.1.35), no gene assigned.
- H2O + Pyridoxine 5'-phosphate -> Phosphate + Pyridoxine in the cytosol. Pyridoxine 5-phosphate phosphatase (EC 3.1.3.74), encoded by WP_026379961.1.
- ATP + L-Cysteine + L-Glutamate -> ADP + Gamma-L-Glutamyl-L-cysteine + H+ + Phosphate in the cytosol. Gamma-glutamylcysteine synthetase (EC 6.3.2.2), encoded by WP_026379328.1.
- ATP + Gamma-L-Glutamyl-L-cysteine + Glycine -> ADP + Reduced glutathione + H+ + Phosphate in the cytosol. Glutathione synthetase (EC 6.3.2.3), encoded by WP_026380547.1.
- Formaldehyde + Reduced glutathione <-> Hydroxymethylglutathione in the cytosol. Formaldehyde glutathione ligase (spontaneous) (EC 4.4.1.22), spontaneous (no gene).
- Hydroxymethylglutathione + NAD+ <-> S-Formylglutathione + H+ + NADH in the cytosol. Formaldehyde dehydrogenase (EC 1.1.1, 1.1.1.284), encoded by WP_026380157.1.
- S-Formylglutathione + H2O -> Formate + Reduced glutathione + H+ in the cytosol. S-Formylglutathione hydralase (EC 3.1.2.12), encoded by WP_084174869.1.
- Oxidized glutathione + H+ + NADPH <-> 2 Reduced glutathione + NADP+ in the cytosol. Glutathione oxidoreductase (EC 1.8.1.7), encoded by WP_026380697.1.
- ATP + L-Glutamate + TRNA (Glu) -> AMP + L-Glutamyl-tRNA(Glu) + Diphosphate in the cytosol. Glutamyl-tRNA synthetase (EC 6.1.1.24), encoded by WP_026380146.1 or WP_026380704.1.
- L-Glutamyl-tRNA(Glu) + H+ + NADPH -> L-Glutamate 1-semialdehyde + NADP+ + TRNA (Glu) in the cytosol. Glutamyl-tRNA reductase (EC 1.2.1.70), no gene assigned.
- L-Glutamate 1-semialdehyde <-> 5-Amino-4-oxopentanoate in the cytosol. Glutamate-1-semialdehyde aminotransferase (EC 5.4.3.8), encoded by WP_034491941.1.
- 2 5-Amino-4-oxopentanoate -> H+ + 2 H2O + Porphobilinogen in the cytosol. Porphobilinogen synthase (EC 4.2.1.24), encoded by WP_084174883.1.
- H2O + 4 Porphobilinogen -> Hydroxymethylbilane + 4 Ammonium in the cytosol. Hydroxymethylbilane synthase (EC 4.3.1.8), encoded by WP_034491541.1.
- Hydroxymethylbilane -> H2O + Uroporphyrinogen III in the cytosol. Uroporphyrinogen-III synthase (EC 4.2.1.75), encoded by WP_026380277.1.
- 2 S-Adenosyl-L-methionine + Uroporphyrinogen III -> 2 S-Adenosyl-L-homocysteine + Dihydrosirohydrochlorin + H+ in the cytosol. Uroporphyrinogen methyltransferase (EC 2.1.1.107), encoded by WP_026380277.1 or WP_051631312.1.
- Dihydrosirohydrochlorin + NAD+ -> H+ + NADH + Sirohydrochlorin in the cytosol. Sirohydrochlorin dehydrogenase (NAD) (EC 1.3.1.76), encoded by WP_051631312.1.
- Fe2+ + Sirohydrochlorin -> 3 H+ + Siroheme in the cytosol. Sirohydrochlorin ferrochelatase (EC 4.99.1.4), encoded by WP_051631312.1.
- 4 H+ + Uroporphyrinogen III -> 4 CO2 + Coproporphyrinogen III in the cytosol. Uroporphyrinogen decarboxylase (uroporphyrinogen III) (EC 4.1.1.37), encoded by WP_026380537.1.
- Coproporphyrinogen III + 2 H+ + O2 -> 2 CO2 + 2 H2O + Protoporphyrinogen IX in the cytosol. Coproporphyrinogen oxidase (O2 required) (EC 1.3.3.3), encoded by WP_026379325.1 or WP_026380943.1 or WP_051631287.1.
- 1.5 O2 + Protoporphyrinogen IX -> 3 H2O + Protoporphyrin in the cytosol. Protoporphyrinogen oxidase (aerobic) (EC 1.3.3.4), encoded by WP_026380536.1 or WP_084175078.1.
- Fe2+ + Protoporphyrin -> 2 H+ + Protoheme in the cytosol. Ferrochelatase (EC 4.99.1.1), encoded by WP_026379892.1.
- 2 S-Adenosyl-L-methionine + Coproporphyrinogen III -> 2 CO2 + 2 5'-Deoxyadenosine + 2 L-Methionine + Protoporphyrinogen IX in the cytosol. Oxygen Independent coproporphyrinogen-III oxidase (EC 1.3.99.22), encoded by WP_026379325.1 or WP_026379454.1.
- 5'-Deoxyadenosine + H2O -> 5'-deoxyribose + Adenine in the cytosol. 5'-deoxyadenosine nuclosidase, no gene assigned.
- L-Glutamate + 2-Oxo-3-hydroxy-4-phosphobutanoate <-> 2-Oxoglutarate + O-Phospho-4-hydroxy-L-threonine in the cytosol. O-Phospho-4-hydroxy-L-threonine:2-oxoglutarate aminotransferase (EC 2.6.1.52), no gene assigned.
- H2O + O-Phospho-4-hydroxy-L-threonine -> 4-Hydroxy-L-threonine + Phosphate in the cytosol. 4-Hydroxy-L-threonine synthase (EC 4.2.3.1), encoded by WP_034492285.1.
- 4-Hydroxy-L-threonine + ATP -> ADP + H+ + O-Phospho-4-hydroxy-L-threonine in the cytosol. 4-Hydroxy-L-threonine kinase (EC 2.7.1), no gene assigned.
- L-Aspartate + Ubiquinone-8 -> H+ + Iminoaspartate + Ubiquinol-8 in the cytosol. L-aspartate oxidase, encoded by WP_026381141.1.
- L-Aspartate + Fumarate -> H+ + Iminoaspartate + Succinate in the cytosol. L-aspartate oxidase (EC 1.5.99), encoded by WP_026381141.1.
- L-Aspartate + O2 -> H+ + Hydrogen peroxide + Iminoaspartate in the cytosol. L-aspartate oxidase (EC 1.4.3.16), encoded by WP_026381141.1.
- Dethiobiotin + 2 Sulfur <-> Biotin + Hydrogen sulfide in the cytosol. Biotin synthase (EC 2.8.1.6), no gene assigned.
- GTP + H2O -> Cyclic pyranopterin monophosphate + Diphosphate in the cytosol. Cyclic pyranopterin monophosphate synthase (EC 4.1.99.18), encoded by WP_026381366.1 and WP_026381916.1.
- Cyclic pyranopterin monophosphate + Cu2+ + 2 MoaD Protein with thiocarboxylate -> 5 H+ + 2 MoaD Protein with carboxylate + Molybdopterin in the cytosol. Molybdopterin synthase, no gene assigned.
- ATP + H+ + MoaD Protein with carboxylate -> MoaD Protein with bound AMP + Diphosphate in the cytosol. Molybdopterin synthase sulfurylase, no gene assigned.
- IscS with bound sulfur + MoaD Protein with bound AMP + NADH -> AMP + IscS sulfur acceptor protein + MoaD Protein with thiocarboxylate + NAD+ in the cytosol. MoaD sulfuration (nadh, assumed), no gene assigned.
- L-Cysteine + IscS sulfur acceptor protein -> L-Alanine + IscS with bound sulfur in the cytosol. ISC Cysteine desulfuration, encoded by WP_026379586.1 or WP_026380084.1.
- [2Fe-1S] desulfurated iron-sulfur cluster + IscS with bound sulfur + IscU scaffold protein -> 4 H+ + IscS sulfur acceptor protein + IscU with bound [2Fe-2S] cluster in the cytosol. ISC [2Fe-2S] regeneration, encoded by (WP_026379586.1 and WP_051630516.1) or (WP_026380084.1 and WP_051630516.1).
- FADH2 + 2 Fe2+ + 2 IscS with bound sulfur + IscU with bound [2Fe-2S] cluster -> FAD + 6 H+ + 2 IscS sulfur acceptor protein + IscU with two bound [2Fe-2S] clusters in the cytosol. ISC [2Fe-2S] Synthesis II, encoded by (WP_026379586.1 and WP_051630516.1) or (WP_026380084.1 and WP_051630516.1).
- FADH2 + 2 H+ + IscU with two bound [2Fe-2S] clusters -> FAD + IscU with bound [4Fe-4S] cluster in the cytosol. ISC [4Fe-4S] Reduction, encoded by (WP_026379586.1 and WP_051630516.1) or (WP_026380084.1 and WP_051630516.1).
- 4 H+ + IscU with bound [4Fe-4S] cluster -> [4Fe-4S] iron-sulfur cluster + IscU scaffold protein in the cytosol. ISC [4Fe-4S] Transfer, encoded by (WP_026379586.1 and WP_051630516.1) or (WP_026380084.1 and WP_051630516.1).
- [4Fe-4S] iron-sulfur cluster + 2 S-Adenosyl-L-methionine + H+ + NAD+ + Octanoate (protein bound) -> [2Fe-2S] iron-sulfur cluster + 2 5'-Deoxyadenosine + 2 Fe2+ + Lipoate (protein bound) + 2 L-Methionine + NADH in the cytosol. Lipoate synthase, encoded by WP_026380256.1.
- [2Fe-2S] iron-sulfur cluster + S-Adenosyl-L-methionine + Dethiobiotin -> [2Fe-1S] desulfurated iron-sulfur cluster + Biotin + 5'-Deoxyadenosine + H+ + L-Methionine in the cytosol. Biotin synthase, no gene assigned.
- [2Fe-1S] desulfurated iron-sulfur cluster + ATP + H2O + SufBCD scaffold complex + SufSE with bound sulfur -> ADP + 5 H+ + Phosphate + SufBCD with bound [2Fe-2S] cluster + SufSE sulfur acceptor complex in the cytosol. SUF [2Fe-2S] regeneration, encoded by WP_026380085.1 and WP_026380088.1 and WP_026380089.1 and WP_026381212.1 and WP_034491410.1.
- ATP + FADH2 + 2 Fe2+ + H2O + SufBCD with bound [2Fe-2S] cluster + 2 SufSE with bound sulfur -> ADP + FAD + 7 H+ + Phosphate + SufBCD with two bound [2Fe-2S] clusters + 2 SufSE sulfur acceptor complex in the cytosol. SUF [2Fe-2S] Synthesis II, no gene assigned.
- FADH2 + 2 H+ + SufBCD with two bound [2Fe-2S] clusters -> FAD + SufBCD with bound [4Fe-4S] cluster in the cytosol. SUF [4Fe-4S] Reduction, encoded by WP_026380085.1 and WP_026380088.1 and WP_026380089.1.
- 4 H+ + SufBCD with bound [4Fe-4S] cluster -> [4Fe-4S] iron-sulfur cluster + SufBCD scaffold complex in the cytosol. SUF [4Fe-4S] Transfer, encoded by (WP_026380085.1 and WP_026380088.1 and WP_026380089.1 and WP_034491346.1) or (WP_026380085.1 and WP_026380088.1 and WP_026380089.1 and WP_084174889.1).
- L-Cysteine + SufSE sulfur acceptor complex -> L-Alanine + SufSE with bound sulfur in the cytosol. SUF Cysteine desulfuration, encoded by WP_026381212.1 and WP_034491410.1.
- 4 H+ + SufBCD with bound [2Fe-2S] cluster -> [2Fe-2S] iron-sulfur cluster + SufBCD scaffold complex in the cytosol. SUF [2Fe-2S] Transfer, encoded by (WP_026380085.1 and WP_026380088.1 and WP_026380089.1 and WP_034491346.1) or (WP_026380085.1 and WP_026380088.1 and WP_026380089.1 and WP_084174889.1).
- 4 H+ + IscU with bound [2Fe-2S] cluster -> [2Fe-2S] iron-sulfur cluster + IscU scaffold protein in the cytosol. ISC [2Fe-2S] Transfer, encoded by (WP_026379586.1 and WP_051630516.1) or (WP_026380084.1 and WP_051630516.1).
- ATP + H+ + Molybdopterin -> Adenylated molybdopterin + Diphosphate in the cytosol. Molybdopterin adenylyltransferase (EC 2.7.7.75), encoded by WP_026381514.1.
- Molybdenum cofactor + Adenylated molybdopterin -> AMP + Bis-molybdenum cofactor + Cu2+ in the cytosol. Bis-molybdenum cofactor synthase, encoded by WP_026380684.1.
- Bis-molybdenum cofactor + GTP + H+ -> Bis-molybdopterin mono-guanine dinucleotide + Diphosphate in the cytosol. Bis-molybdopterin guanine dinucleotide synthase (single GDP), encoded by WP_026379680.1 or (WP_026379680.1 and WP_026380685.1).
- Bis-molybdopterin mono-guanine dinucleotide + GTP + H+ -> Bis-molybdopterin guanine dinucleotide + Diphosphate in the cytosol. Bis-molybdopterin guanine dinucleotide synthase, encoded by WP_026379680.1 or (WP_026379680.1 and WP_026380685.1).
- 2 H+ + Molybdate + Adenylated molybdopterin -> AMP + Cu2+ + H2O + Molybdenum cofactor in the cytosol. Molybdenum cofactor synthase, encoded by WP_026380684.1.
- D-Ribulose 5-phosphate -> 3,4-dihydroxy-2-butanone 4-phosphate + Formate + H+ in the cytosol. 3,4-Dihydroxy-2-butanone-4-phosphate synthase (EC 4.1.99.12), encoded by WP_026381158.1.
- 4-(1-D-Ribitylamino)-5-aminouracil + 3,4-dihydroxy-2-butanone 4-phosphate -> 6,7-Dimethyl-8-(1-D-ribityl)lumazine + 2 H2O + Phosphate in the cytosol. Riboflavin synthase (EC 2.5.1.78), encoded by WP_026380209.1.
- 2 6,7-Dimethyl-8-(1-D-ribityl)lumazine -> 4-(1-D-Ribitylamino)-5-aminouracil + Riboflavin in the cytosol. Riboflavin synthase (EC 2.5.1.9), encoded by WP_026380209.1.
- ATP + Riboflavin -> ADP + FMN + H+ in the cytosol. Riboflavin kinase (EC 2.7.1.26), encoded by WP_026380620.1 or WP_051631216.1.
- ATP + FMN + H+ -> FAD + Diphosphate in the cytosol. FMN adenylyltransferase (EC 2.7.7.2), encoded by WP_051631216.1.
- FMN + H+ + NADH -> Reduced FMN + NAD+ in the cytosol. FMN reductase (EC 1.5.1.42), encoded by WP_026378977.1.
- D-Erythrose 4-phosphate + H2O + NAD+ <-> 4-Phospho-D-erythronate + 2 H+ + NADH in the cytosol. Erythrose 4-phosphate dehydrogenase (EC 1.2.1.72), encoded by WP_026381399.1.
- 4-Phospho-D-erythronate + NAD+ <-> H+ + NADH + 2-Oxo-3-hydroxy-4-phosphobutanoate in the cytosol. Erythronate 4-phosphate (4per) dehydrogenase (EC 1.1.1.290), no gene assigned.
- FAD + H+ + NADH -> FADH2 + NAD+ in the cytosol. FAD reductase (EC 1.5.1.45), encoded by WP_026379611.1.
- ATP + GDP -> AMP + H+ + Guanosine 3',5'-bis(diphosphate) in the cytosol. GDP diphosphokinase (EC 2.7.6.5), encoded by WP_026379135.1 or WP_051630722.1.
- H2O + Guanosine 3',5'-bis(diphosphate) -> GDP + Diphosphate in the cytosol. Guanosine-3',5'-bis(diphosphate) 3'-diphosphatase (EC 3.1.7.2), encoded by WP_051630722.1.
- Reduced glutathione + H2O -> Cys-Gly + L-Glutamate in the periplasm. Glutathione hydralase (periplasmic) (EC 3.4.19, 3.4.19.13), encoded by WP_026379328.1.
- GTP + H2O -> 2-Amino-4-hydroxy-6-(erythro-1,2,3-trihydroxypropyl)dihydropteridine triphosphate + Formate + H+ in the cytosol. GTP cyclohydrolase I (EC 3.5.4.16), encoded by WP_026381239.1 or WP_026381970.1.
- 2-Amino-4-hydroxy-6-(erythro-1,2,3-trihydroxypropyl)dihydropteridine triphosphate + H2O -> Dihydroneopterin monophosphate + H+ + Diphosphate in the cytosol. Dihydroneopterin triphosphate pyrophosphatase (EC 3.6.1.67), encoded by WP_026379165.1 or WP_026380093.1 or WP_026380172.1 or WP_034492418.1 or WP_084174933.1.
- Dihydroneopterin monophosphate + H2O -> Dihydroneopterin + Phosphate in the cytosol. Dihydroneopterin monophosphate dephosphorylase (EC 3.6.1.-), encoded by WP_026379165.1 or WP_026380093.1 or WP_084174933.1.
- Dihydroneopterin <-> 6-hydroxymethyl dihydropterin + Glycolaldehyde in the cytosol. Dihydroneopterin aldolase reversible (EC 4.1.2.25), encoded by WP_026379754.1 or WP_026381668.1.
- 6-hydroxymethyl dihydropterin + ATP -> 6-hydroxymethyl-dihydropterin pyrophosphate + AMP + H+ in the cytosol. 6-hydroxymethyl-dihydropterin pyrophosphokinase (EC 2.7.6.3), encoded by WP_034490764.1.
- GTP + 3 H2O -> 2,5-Diamino-6-(ribosylamino)-4-(3H)-pyrimidinone 5'-phosphate + Formate + 2 H+ + Diphosphate in the cytosol. GTP cyclohydrolase II (25drapp) (EC 3.5.4.25), encoded by WP_026381158.1.
- 2,5-Diamino-6-(ribosylamino)-4-(3H)-pyrimidinone 5'-phosphate + H+ + H2O -> 5-Amino-6-(5'-phosphoribosylamino)uracil + Ammonium in the cytosol. Diaminohydroxyphosphoribosylaminopryrimidine deaminase (25drapp) (EC 3.5.4.26), encoded by WP_051630804.1.
- 5-Amino-6-(5'-phosphoribosylamino)uracil + H+ + NADPH -> 5-Amino-6-(5'-phosphoribitylamino)uracil + NADP+ in the cytosol. 5-amino-6-(5-phosphoribosylamino)uracil reductase (EC 1.1.1.193), encoded by WP_051630804.1.
- 5-Amino-6-(5'-phosphoribitylamino)uracil + H2O -> 4-(1-D-Ribitylamino)-5-aminouracil + Phosphate in the cytosol. Pyrimidine phosphatase (EC 3.1.3.-), no gene assigned.
- ATP + GTP -> AMP + Guanosine 3'-diphosphate 5'-triphosphate + H+ in the cytosol. GTP diphosphokinase (EC 2.7.6.5), encoded by WP_026379135.1 or WP_051630722.1.
- Guanosine 3'-diphosphate 5'-triphosphate + H2O -> GTP + Diphosphate in the cytosol. Guanosine 3'-diphosphate 5'-triphosphate 3'-diphosphatase (EC 3.1.7.2), encoded by WP_051630722.1.
- 4-Methyl-5-(2-hydroxyethyl)-thiazole + ATP -> 4-Methyl-5-(2-phosphoethyl)-thiazole + ADP + H+ in the cytosol. Hydroxyethylthiazole kinase (EC 2.7.1.50), encoded by WP_026379611.1.
- 2-Methyl-4-amino-5-hydroxymethylpyrimidine diphosphate + 4-Methyl-5-(2-phosphoethyl)-thiazole + H+ -> Diphosphate + Thiamin monophosphate in the cytosol. Thiamine-phosphate diphosphorylase (EC 2.5.1.3), encoded by WP_026379612.1 or WP_026381394.1.
- ATP + Thiamin monophosphate -> ADP + Thiamine diphosphate in the cytosol. Thiamine-phosphate kinase (EC 2.7.4.16), encoded by WP_034491441.1.
- 4-Amino-5-hydroxymethyl-2-methylpyrimidine + ATP -> 4-Amino-2-methyl-5-phosphomethylpyrimidine + ADP + H+ in the cytosol. Hydroxymethylpyrimidine kinase (ATP) (EC 2.7.1.49), encoded by WP_026379613.1.
- 4-Amino-2-methyl-5-phosphomethylpyrimidine + ATP -> 2-Methyl-4-amino-5-hydroxymethylpyrimidine diphosphate + ADP in the cytosol. Phosphomethylpyrimidine kinase (EC 2.7.4.7), encoded by WP_026379613.1.
- Chorismate <-> Isochorismate in the cytosol. Isochorismate synthase (EC 5.4.4.2), encoded by WP_051631100.1.
- H+ + Octanoyl-ACP (n-C8:0ACP) -> Acyl carrier protein + Octanoate (protein bound) in the cytosol. Lipoyl(octanoyl) transferase, encoded by WP_084174871.1.
- 3-Methyl-2-oxobutanoate + H2O + 5,10-Methylenetetrahydrofolate -> 2-Dehydropantoate + 5,6,7,8-Tetrahydrofolate in the cytosol. 3-methyl-2-oxobutanoate hydroxymethyltransferase (EC 2.1.2.11), encoded by WP_026379027.1.
- 2-Dehydropantoate + H+ + NADPH -> NADP+ + (R)-Pantoate in the cytosol. 2-dehydropantoate 2-reductase (EC 1.1.1.169), encoded by WP_026379563.1.
- Beta-Alanine + ATP + (R)-Pantoate -> AMP + H+ + (R)-Pantothenate + Diphosphate in the cytosol. Pantothenate synthase (EC 6.3.2.1), encoded by WP_084175114.1.
- ATP + (R)-Pantothenate -> D-4'-Phosphopantothenate + ADP + H+ in the cytosol. Pantothenate kinase (EC 2.7.1.33), encoded by WP_026380562.1.
- D-4'-Phosphopantothenate + CTP + L-Cysteine -> N-((R)-4-Phosphopantothenoyl)-L-cysteine + CMP + H+ + Diphosphate in the cytosol. Phosphopantothenate-cysteine ligase (EC 6.3.2.5), encoded by WP_026379419.1.
- N-((R)-4-Phosphopantothenoyl)-L-cysteine + H+ -> CO2 + Pantetheine 4'-phosphate in the cytosol. Phosphopantothenoylcysteine decarboxylase (EC 4.1.1.36), encoded by WP_026379419.1.
- ATP + H+ + Pantetheine 4'-phosphate -> Dephospho-CoA + Diphosphate in the cytosol. Pantetheine-phosphate adenylyltransferase (EC 2.7.7.3), encoded by WP_026380178.1.
- ATP + Dephospho-CoA -> ADP + CoA + H+ in the cytosol. Dephospho-CoA kinase (EC 2.7.1.24), encoded by WP_026380541.1.
- H2O + NAD+ -> AMP + 2 H+ + NMN in the cytosol. NAD diphosphatase (EC 3.6.1.9), encoded by WP_026379530.1 or WP_026381782.1.
- ATP + H+ + NMN -> NAD+ + Diphosphate in the cytosol. Nicotinamide-nucleotide adenylyltransferase (EC 2.7.7.18), encoded by WP_051630286.1.
- ATP + NAD+ -> ADP + H+ + NADP+ in the cytosol. NAD kinase (EC 2.7.1.23), encoded by WP_026381866.1.
- ATP + Deamino-NAD+ + Ammonium -> AMP + H+ + NAD+ + Diphosphate in the cytosol. NAD synthase (nh3) (EC 6.3.1.5), encoded by WP_026380703.1.
- H2O + Nicotinamide -> Nicotinate + Ammonium in the cytosol. Nicotinamidase (EC 3.5.1.19), encoded by WP_026380744.1.
- 2-Succinyl-6-hydroxy-2,4-cyclohexadiene-1-carboxylate -> H2O + O-Succinylbenzoate in the cytosol. O-succinylbenzoate-CoA synthase (EC 4.2.1.113), no gene assigned.
- ATP + CoA + O-Succinylbenzoate -> AMP + Diphosphate + O-Succinylbenzoyl-CoA in the cytosol. O-succinylbenzoate-CoA ligase (EC 6.2.1.26), encoded by WP_084175018.1.
- H+ + O-Succinylbenzoyl-CoA -> 1,4-dihydroxy-2-napthoyl-CoA + H2O in the cytosol. 1,4-dihydroxy-2-napthoyl-CoA synthase, encoded by WP_051631099.1.
- 1,4-dihydroxy-2-napthoyl-CoA + H2O -> CoA + 1,4-Dihydroxy-2-naphthoate + H+ in the cytosol. 1,4-dihydroxy-2-napthoyl-CoA thioesterase, encoded by WP_026381552.1.
- O-Succinylbenzoyl-CoA -> CoA + 1,4-Dihydroxy-2-naphthoate in the cytosol. Naphthoate synthase (EC 4.1.3.36), encoded by WP_026380625.1 or WP_051631099.1.